L-asparagine biosynthesis in Vicingus serpentipes

Class: Amino-acid biosynthesis. Proteins placed by automatic annotation (unreviewed entries).

Sub-pathway: L-asparagine from L-aspartate (ammonia route)
Step 1 of 1: aspartate--ammonia ligase (EC 6.3.1.1). Genes: asnA (FRY74_01550, A0A5C6RXJ8)
  L-aspartate + NH4(+) + ATP = L-asparagine + AMP + diphosphate + H(+) [RHEA:11372]
